Riboflavin biosynthesis in Indolivaga alginatilytica

Class: Cofactor biosynthesis. Proteins placed by automatic annotation (unreviewed entries).

Sub-pathway: 2-hydroxy-3-oxobutyl phosphate from D-ribulose 5-phosphate
Step 1 of 1: 3,4-dihydroxy-2-butanone-4-phosphate synthase (EC 4.1.99.12); GTP cyclohydrolase II (EC 3.5.4.25). Genes: ribBA (CLV62_11544, A0A2V3PUP0)
  D-ribulose 5-phosphate = (2S)-2-hydroxy-3-oxobutyl phosphate + formate + H(+) [RHEA:18457]
  GTP + 4 H2O = 2,5-diamino-6-hydroxy-4-(5-phosphoribosylamino)-pyrimidine + formate + 2 phosphate + 3 H(+) [RHEA:23704]

Sub-pathway: 5-amino-6-(D-ribitylamino)uracil from GTP
Step 2 of 4: diaminohydroxyphosphoribosylaminopyrimidine deaminase (EC 3.5.4.26); 5-amino-6-(5-phosphoribosylamino)uracil reductase (EC 1.1.1.193). Genes: CLV62_11731 (A0A2V3PLZ7)
  2,5-diamino-6-hydroxy-4-(5-phosphoribosylamino)-pyrimidine + H2O + H(+) = 5-amino-6-(5-phospho-D-ribosylamino)uracil + NH4(+) [RHEA:21868]
  5-amino-6-(5-phospho-D-ribitylamino)uracil + NADP(+) = 5-amino-6-(5-phospho-D-ribosylamino)uracil + NADPH + H(+) [RHEA:17845]

Sub-pathway: riboflavin from 2-hydroxy-3-oxobutyl phosphate and 5-amino-6-(D-ribitylamino)uracil
Step 1 of 2: 6,7-dimethyl-8-ribityllumazine synthase (EC 2.5.1.78). Genes: ribH (CLV62_101310, A0A2V3PW28)
  (2S)-2-hydroxy-3-oxobutyl phosphate + 5-amino-6-(D-ribitylamino)uracil = 6,7-dimethyl-8-(1-D-ribityl)lumazine + phosphate + 2 H2O + H(+) [RHEA:26152]
